A KEGG organism pathway
Organism: Robbsia andropogonis (Prokaryotes > Bacteria > Betaproteobacteria > Robbsia)
The steps and any description are KEGG's general ones. This genome's genes are matched to them by orthology.
Only part of this genome's gene assignments is listed here.

## Reactions
- Anthranilate => Catechol. Anthranilate + Oxygen + NADH + H+ <=> Catechol + Ammonia + CO2 + NAD+ (R00823, EC 1.14.12.1). Catalysed by anthranilate 1,2-dioxygenase ferredoxin component: andAb (ACQUFY_11070).
- Anthranilate => Catechol. Anthranilate + Oxygen + NADPH + H+ <=> Catechol + Ammonia + CO2 + NADP+ (R00825, EC 1.14.12.1). Catalysed by anthranilate 1,2-dioxygenase ferredoxin component: andAb.

This pathway is Aminobenzoate degradation - Robbsia andropogonis.
KEGG pathway rand00627
Class: Metabolism > Xenobiotics biodegradation and metabolism
